Cysteine Metabolism in Arcanobacterium urinimassiliense Marseille P3248
Subsystem of EMBL GEMs Arcanobacterium urinimassiliense Marseille P3248, a genome-scale metabolic model of Arcanobacterium urinimassiliense Marseille P3248. It holds 4 reactions and 5 genes.
The model file names no subsystems; reactions are grouped by the subsystem or pathway that their identifiers have in BiGG, VMH, KEGG or MetaCyc, so a group may be only a fragment of its pathway.

1. Alanyl aminopeptidase (cys-gly), EC 3.4.13.18
   Cys-Gly + H2O → L-Cysteine + Glycine  (cytosol)
   Genes: WP_073996953.1 or WP_084789918.1

2. Sulfate adenyltransferase, EC 2.7.7.4
   ATP + GTP + H2O + Sulfate → Adenosine 5'-phosphosulfate + GDP + Phosphate + Diphosphate  (cytosol)
   Genes: WP_073996032.1

3. Serine O-acetyltransferase, EC 2.3.1.30
   Acetyl-CoA + L-Serine ⇌ O-Acetyl-L-serine + Coenzyme A  (cytosol)
   Genes: WP_073996107.1

4. Cysteine synthase, EC 2.5.1.65
   O-Acetyl-L-serine + Hydrogen sulfide → Acetate + L-Cysteine + H+  (cytosol)
   Genes: WP_073996108.1